# Exopolysaccharide biosynthesis - Allostella vacuolata
KEGG pathway svc00543
Organism: Allostella vacuolata (Prokaryotes > Bacteria > Alphaproteobacteria > Allostella)
Genes are placed on KEGG's reference pathway by orthology. The organism may not use every step.
Class: Metabolism > Glycan biosynthesis and metabolism

Extracellular polysaccharides or exopolysaccharides (EPS) are diverse macromolecules synthesized by microorganisms and secreted into the surrounding environment. Major parts of biofilms for bacterial communities are formed by exopolysaccharides, such as colonic acid, alginate, Psl polysaccharide, poly-N-acetyl-glucosamine and vibrio polysaccharide. Other examples of EPSs include amylovoran and stewartan in plant-pathogenic bacteria, as well as industrially used xanthan.

## Genes
STVA_48680: alginate O-acetyltransferase [K19294]
STVA_04180: hypothetical protein [K20997]
STVA_24090: serine acetyltransferase [K00640; EC 2.3.1.30]
STVA_27720: acyltransferase [K16568]
STVA_28790: hypothetical protein [K16555; EC 2.4.-.-]
